One subsystem of EMBL GEMs Sphingobium czechense LL01, a genome-scale metabolic model of Sphingobium czechense LL01: 74 reactions and 49 genes.
The model file names no subsystems; reactions are grouped by the subsystem or pathway that their identifiers have in BiGG, VMH, KEGG or MetaCyc, so a group may be only a fragment of its pathway.

1. Adenosine deaminase, EC 3.5.4.4
   Adenosine + H+ + H2O -> Inosine + Ammonium  (cytosol)
   Genes: WP_066608070.1 or WP_066608744.1

2. Purine-nucleoside phosphorylase (Inosine), EC 2.4.2.15
   Inosine + Phosphate <-> Hypoxanthine + Alpha-D-Ribose 1-phosphate  (cytosol)

3. Hypoxanthine dehydrogenase, EC 1.17.1.4
   H2O + Hypoxanthine + NAD+ -> H+ + NADH + Xanthine  (cytosol)
   Genes: WP_007682022.1 or WP_066599045.1 or WP_066600983.1 or (WP_066608087.1 and WP_066608090.1)

4. Xanthine dehydrogenase, EC 1.17.1.4
   H2O + NAD+ + Xanthine -> H+ + NADH + Urate  (cytosol)
   Genes: WP_007682022.1 or WP_066599045.1 or WP_066600983.1 or (WP_066608087.1 and WP_066608090.1)

5. Xanthine phosphoribosyltransferase, EC 2.4.2.8
   5-Phospho-alpha-D-ribose 1-diphosphate + Xanthine -> Diphosphate + Xanthosine 5'-phosphate  (cytosol)
   Genes: WP_066608741.1

6. Hypoxanthine phosphoribosyltransferase (Hypoxanthine), EC 2.4.2.8
   Hypoxanthine + 5-Phospho-alpha-D-ribose 1-diphosphate -> IMP + Diphosphate  (cytosol)
   Genes: WP_066608741.1

7. Purine-nucleoside phosphorylase (Deoxyinosine), EC 2.4.2.4
   Deoxyinosine + Phosphate <-> 2-Deoxy-D-ribose 1-phosphate + Hypoxanthine  (cytosol)

8. Deoxyuridine phosphorylase, EC 2.4.2.4
   Deoxyuridine + Phosphate <-> 2-Deoxy-D-ribose 1-phosphate + Uracil  (cytosol)

9. Purine-nucleoside phosphorylase (Deoxyguanosine), EC 2.4.2.4
   Deoxyguanosine + Phosphate <-> 2-Deoxy-D-ribose 1-phosphate + Guanine  (cytosol)

10. Guanine deaminase, EC 3.5.4.3
   Guanine + H+ + H2O -> Ammonium + Xanthine  (cytosol)
   Genes: WP_066608082.1

11. Guanine phosphoribosyltransferase, EC 2.4.2.8
   Guanine + 5-Phospho-alpha-D-ribose 1-diphosphate -> GMP + Diphosphate  (cytosol)
   Genes: WP_066600103.1 or WP_066608741.1

12. Guanylate kinase (GMP:ATP), EC 2.7.4.8
   ATP + GMP <-> ADP + GDP  (cytosol)
   Genes: WP_066606324.1

13. Pyrimidine-nucleoside phosphorylase (uracil), EC 2.4.2.3
   Phosphate + Uridine <-> Alpha-D-Ribose 1-phosphate + Uracil  (cytosol)

14. Pyrimidine oxygenase
   H+ + NADH + O2 + Uracil -> NAD+ + Ureidoacrylate peracid  (cytosol)
   Genes: (WP_066607816.1 and WP_066609089.1) or (WP_066608595.1 and WP_066609089.1)

15. Peroxyureidoacrylate hydrolase, EC 3.5.1.110
   H2O + Ureidoacrylate peracid -> Carbamate + H+ + Peroxyaminoacrylate  (cytosol)
   Genes: WP_082679217.1

16. Carbamate deaminase, EC 4.2.1.104
   Carbamate + 2 H+ -> CO2 + Ammonium  (cytosol)
   Genes: none (spontaneous)

17. Peroxyaminoacrylate reductase
   NADH + Peroxyaminoacrylate -> 3-Aminoacrylate + H2O + NAD+  (cytosol)
   Genes: WP_066608590.1

18. 3-aminoacrylate hydrolase, EC 3.5.1.-
   3-Aminoacrylate + H+ + H2O -> Malonate semialdehyde + Ammonium  (cytosol)
   Genes: WP_066608593.1

19. Adenylate kinase, EC 2.7.4.3
   AMP + ATP <-> 2 ADP  (cytosol)
   Genes: WP_066606444.1

20. Adentylate kinase (GTP), EC 2.7.4.4
   AMP + GTP <-> ADP + GDP  (cytosol)
   Genes: WP_066606444.1

21. Adenylate cyclase, EC 4.6.1.1
   ATP -> CAMP + Diphosphate  (cytosol)

22. 3',5'-cyclic-nucleotide phosphodiesterase, EC 3.1.4.53
   CAMP + H2O -> AMP + H+  (cytosol)
   Genes: WP_066604311.1

23. Adenosine kinase, EC 2.7.1.74
   Adenosine + ATP -> ADP + AMP + H+  (cytosol)
   Genes: WP_066606444.1 or WP_066606960.1

24. AMP nucleosidase, EC 3.2.2.4
   AMP + H2O -> Adenine + Alpha-D-Ribose 5-phosphate  (cytosol)
   Genes: WP_066602010.1

25. Adenine phosphoribosyltransferase, EC 2.4.2.8
   Adenine + 5-Phospho-alpha-D-ribose 1-diphosphate -> AMP + Diphosphate  (cytosol)
   Genes: WP_066600103.1

26. ATP amine hydrolysis (spontaneous), EC 3.5.4.18
   ATP + H+ + H2O -> ITP + Ammonium  (cytosol)
   Genes: none (spontaneous)

27. Adentylate kinase (ITP)
   AMP + ITP <-> ADP + IDP  (cytosol)
   Genes: WP_066606444.1

28. Nucleoside-triphosphatase (ITP), EC 3.6.1.5
   H2O + ITP -> H+ + IDP + Phosphate  (cytosol)
   Genes: WP_082679010.1

29. Nucleoside triphosphate pyrophosphorylase (itp), EC 3.6.1.8
   H2O + ITP -> H+ + IMP + Diphosphate  (cytosol)
   Genes: WP_066604491.1

30. Cytosine deaminase, EC 3.5.4.1
   Cytosine + H+ + H2O -> Ammonium + Uracil  (cytosol)
   Genes: WP_066604561.1

31. Cytidine deaminase, EC 3.5.4.5
   Cytidine + H+ + H2O -> Ammonium + Uridine  (cytosol)
   Genes: WP_066605471.1

32. Cytidylate kinase (CMP), EC 2.7.4.25
   ATP + CMP <-> ADP + CDP  (cytosol)
   Genes: WP_066602944.1 or WP_066605519.1

33. Nucleoside-diphosphate kinase (ATP:CDP), EC 2.7.4.6
   ATP + CDP <-> ADP + CTP  (cytosol)
   Genes: WP_066600648.1

34. Nucleoside-triphosphatase (CTP), EC 3.6.1.5
   CTP + H2O -> CDP + H+ + Phosphate  (cytosol)
   Genes: WP_082679010.1

35. Ribonucleoside-diphosphate reductase (CDP), EC 1.17.4.1
   CDP + Reduced thioredoxin -> DCDP + H2O + Oxidized thioredoxin  (cytosol)
   Genes: WP_066602036.1

36. Cytidylate kinase (dCMP), EC 2.7.4.25
   ATP + DCMP <-> ADP + DCDP  (cytosol)
   Genes: WP_066602944.1 or WP_066605519.1

37. Nucleoside-diphosphate kinase (ATP:dCDP), EC 2.7.4.6
   ATP + DCDP <-> ADP + DCTP  (cytosol)
   Genes: WP_066600648.1

38. DCTP deaminase, EC 3.5.4.13
   DCTP + H+ + H2O -> DUTP + Ammonium  (cytosol)
   Genes: WP_066603336.1

39. DUTP diphosphatase, EC 3.6.1.23
   DUTP + H2O -> DUMP + H+ + Diphosphate  (cytosol)
   Genes: WP_066600224.1

40. Thymidylate synthase, EC 2.1.1.45
   DUMP + 5,10-Methylenetetrahydrofolate -> 7,8-Dihydrofolate + DTMP  (cytosol)
   Genes: WP_082679009.1

41. DTMP kinase, EC 2.7.4.9
   ATP + DTMP <-> ADP + DTDP  (cytosol)
   Genes: WP_066602077.1

42. Nucleoside-diphosphate kinase (ATP:dTDP), EC 2.7.4.6
   ATP + DTDP <-> ADP + DTTP  (cytosol)
   Genes: WP_066600648.1

43. Nucleoside triphosphate pyrophosphorylase (dttp), EC 3.6.1.19
   DTTP + H2O -> DTMP + H+ + Diphosphate  (cytosol)
   Genes: WP_066602098.1

44. Uridylate kinase (dUMP), EC 2.7.4.9
   ATP + DUMP <-> ADP + DUDP  (cytosol)
   Genes: WP_066602077.1 or WP_066605519.1

45. Nucleoside-diphosphate kinase (ATP:dUDP), EC 2.7.4.6
   ATP + DUDP <-> ADP + DUTP  (cytosol)
   Genes: WP_066600648.1

46. Nucleoside triphosphate pyrophosphorylase (dctp), EC 3.6.1.65
   DCTP + H2O -> DCMP + H+ + Diphosphate  (cytosol)
   Genes: WP_066602098.1 or WP_066603768.1

47. Nucleoside triphosphate pyrophosphorylase (ctp), EC 3.6.1.8
   CTP + H2O -> CMP + H+ + Diphosphate  (cytosol)
   Genes: WP_066602098.1 or WP_066603768.1

48. Ribonucleoside-triphosphate reductase (CTP) (flavodoxin)
   CTP + Flavodoxin (reduced) - obsolete -> DCTP + H2O + Flavodoxin (oxidized) - obsolete  (cytosol)

49. Deoxyadenosine deaminase, EC 3.5.4.4
   Deoxyadenosine + H+ + H2O -> Deoxyinosine + Ammonium  (cytosol)
   Genes: WP_066608070.1 or WP_066608744.1

50. Deoxycytidine deaminase, EC 3.5.4.5
   Deoxycytidine + H+ + H2O -> Deoxyuridine + Ammonium  (cytosol)
   Genes: WP_066605471.1

51. Deoxyuridine kinase (ATP:Deoxyuridine), EC 2.7.1.21
   ATP + Deoxyuridine -> ADP + DUMP + H+  (cytosol)
   Genes: WP_066603681.1

52. Diguanylate cyclase
   2 GTP -> 2 Diphosphate + Cyclic diguanosine monophosphate  (cytosol)
   Genes: WP_066599375.1 or WP_066599680.1 or WP_066601537.1 or WP_066602008.1 or WP_066602020.1 or WP_066608719.1 or WP_082678939.1 or WP_082678991.1 or WP_082679091.1 or WP_082679289.1

53. GTP amine hydrolysis (spontaneous)
   GTP + H+ + H2O -> Ammonium + XTP  (cytosol)
   Genes: none (spontaneous)

54. Nucleoside triphosphate pyrophosphorylase (xtp), EC 3.6.1.66
   H2O + XTP -> H+ + Diphosphate + Xanthosine 5'-phosphate  (cytosol)
   Genes: WP_066604491.1

55. Linear diguanylate phosphodiesterase
   H2O + 5-Phosphoguanylyl(3->5)guanosine -> 2 GMP + H+  (cytosol)

56. Nucleoside-diphosphate kinase (ATP:GDP), EC 2.7.4.6
   ATP + GDP <-> ADP + GTP  (cytosol)
   Genes: WP_066600648.1

57. Nucleoside-diphosphate kinase (ATP:UDP), EC 2.7.4.6
   ATP + UDP <-> ADP + UTP  (cytosol)
   Genes: WP_066600648.1

58. Nucleoside triphosphate pyrophosphorylase (utp), EC 3.6.1.8
   H2O + UTP -> H+ + Diphosphate + UMP  (cytosol)
   Genes: WP_066602098.1

59. UMP kinase, EC 2.7.4.4
   ATP + UMP <-> ADP + UDP  (cytosol)
   Genes: WP_066602944.1 or WP_066605519.1

60. Nicotinate-nucleotide adenylyltransferase, EC 2.7.7.18
   ATP + H+ + Nicotinate D-ribonucleotide <-> Deamino-NAD+ + Diphosphate  (cytosol)
   Genes: WP_066607450.1

61. Nucleoside-triphosphatase (GTP), EC 3.6.5.6
   GTP + H2O -> GDP + H+ + Phosphate  (cytosol)
   Genes: WP_082679010.1

62. Nucleoside triphosphate pyrophosphorylase (gtp), EC 3.6.1.8
   GTP + H2O -> GMP + H+ + Diphosphate  (cytosol)
   Genes: WP_066602098.1

63. Nucleoside triphosphate pyrophosphorylase (atp), EC 3.6.1.8
   ATP + H2O -> AMP + H+ + Diphosphate  (cytosol)
   Genes: WP_066602098.1

64. Ribonucleoside-diphosphate reductase (ADP), EC 1.17.4.1
   ADP + Reduced thioredoxin -> DADP + H2O + Oxidized thioredoxin  (cytosol)
   Genes: WP_066602036.1

65. Deoxyadenylate kinase, EC 2.7.4.3
   ATP + DAMP <-> ADP + DADP  (cytosol)
   Genes: WP_066601731.1 or WP_066606444.1

66. Nucleoside-diphosphate kinase (ATP:dADP), EC 2.7.4.6
   ATP + DADP <-> ADP + DATP  (cytosol)
   Genes: WP_066600648.1

67. Nucleoside triphosphate pyrophosphorylase (datp), EC 3.6.1.19
   DATP + H2O -> DAMP + H+ + Diphosphate  (cytosol)
   Genes: WP_066602098.1

68. Ribonucleoside-diphosphate reductase (GDP), EC 1.17.4.1
   GDP + Reduced thioredoxin -> DGDP + H2O + Oxidized thioredoxin  (cytosol)
   Genes: WP_066602036.1

69. Deoxyguanylate kinase (dGMP:ATP), EC 2.7.4.8
   ATP + DGMP <-> ADP + DGDP  (cytosol)
   Genes: WP_066606324.1

70. Nucleoside-diphosphate kinase (ATP:dGDP), EC 2.7.4.6
   ATP + DGDP <-> ADP + DGTP  (cytosol)
   Genes: WP_066600648.1

71. Nucleoside triphosphate pyrophosphorylase (dgtp), EC 3.6.1.19
   DGTP + H2O -> DGMP + H+ + Diphosphate  (cytosol)
   Genes: WP_066602098.1

72. Nucleoside triphosphate tripolyhydrolase, EC 3.1.5.1
   DGTP + H2O -> Deoxyguanosine + Inorganic triphosphate  (cytosol)
   Genes: WP_066604094.1

73. Ribonucleoside-diphosphate reductase (UDP), EC 1.17.4.1
   Reduced thioredoxin + UDP -> DUDP + H2O + Oxidized thioredoxin  (cytosol)
   Genes: WP_066602036.1

74. Thymidine kinase (ATP:thymidine), EC 2.7.1.21
   ATP + Thymidine -> ADP + DTMP + H+  (cytosol)
   Genes: WP_066603681.1

Subsystem: Nucleotide Salvage Pathway